L-threonine biosynthesis in Flavobacterium micromati

Class: Amino-acid biosynthesis. Proteins placed by automatic annotation (unreviewed entries).

Sub-pathway: L-threonine from L-aspartate
Step 1 of 5: aspartate kinase (EC 2.7.2.4). Genes: SAMN05444372_111104 (A0A1M5NJL5)
  L-aspartate + ATP = 4-phospho-L-aspartate + ADP [RHEA:23776]
Step 1 of 5: aspartate kinase (EC 2.7.2.4); homoserine dehydrogenase (EC 1.1.1.3). Genes: SAMN05444372_10156 (A0A1M5FC21), SAMN05444372_1042 (A0A1M5IAU8)
  L-aspartate + ATP = 4-phospho-L-aspartate + ADP [RHEA:23776]
  L-homoserine + NAD(+) = L-aspartate 4-semialdehyde + NADH + H(+) [RHEA:15757]
  L-homoserine + NADP(+) = L-aspartate 4-semialdehyde + NADPH + H(+) [RHEA:15761]
Step 2 of 5: aspartate-semialdehyde dehydrogenase (EC 1.2.1.11). Genes: asd (SAMN05444372_108168, A0A1M5LR68)
  L-aspartate 4-semialdehyde + phosphate + NADP(+) = 4-phospho-L-aspartate + NADPH + H(+) [RHEA:24284]
Step 4 of 5: homoserine kinase (EC 2.7.1.39). Genes: thrB (SAMN05444372_1041, A0A1M5IAP8)
  L-homoserine + ATP = O-phospho-L-homoserine + ADP + H(+) [RHEA:13985]
Step 5 of 5: threonine synthase (EC 4.2.3.1). Genes: SAMN05444372_11552 (A0A1M5QAU2)
  O-phospho-L-homoserine + H2O = L-threonine + phosphate [RHEA:10840]
